Pathway: Taurine and hypotaurine metabolism - Penicillium digitatum
KEGG pathway pdp00430
Organism: Penicillium digitatum (Eukaryotes > Fungi > Ascomycetes > Eurotiomycetes)
Derived from the reference map by orthology, which does not show that the pathway is active here.
Class: Metabolism > Metabolism of other amino acids

Reactions
* Acetyl phosphate <=> Acetate. ATP + Acetate <=> ADP + Acetyl phosphate (R00315, EC 2.7.2.1). Catalysed by acetate kinase: PDIP_74850.
* L-Cysteine => 3-Sulfino-L-alanine. L-Cysteine + Oxygen <=> 3-Sulfino-L-alanine (R00893, EC 1.13.11.20). Catalysed by cysteine dioxygenase: PDIP_73910, PDIP_82710.
* L-Cysteate => Taurine. L-Cysteate <=> Taurine + CO2 (R01682, EC 4.1.1.15). Catalysed by glutamate decarboxylase: PDIP_29950, PDIP_42340, PDIP_45990.
* L-Glutamate => 2-Oxoglutarate. L-Glutamate + NAD+ + H2O <=> 2-Oxoglutarate + Ammonia + NADH + H+ (R00243, EC 1.4.1.2). Catalysed by glutamate dehydrogenase: PDIP_32270.
* Taurine => 5-L-Glutamyl-taurine. (5-L-Glutamyl)-peptide + Taurine <=> Peptide + 5-L-Glutamyl-taurine (R01687, EC 2.3.2.2). Catalysed by gamma-glutamyltranspeptidase / glutathione hydrolase: PDIP_43840, PDIP_58060.
* 3-Sulfino-L-alanine => Hypotaurine. 3-Sulfino-L-alanine <=> Hypotaurine + CO2 (R02466, EC 4.1.1.15). Catalysed by glutamate decarboxylase: PDIP_29950, PDIP_42340, PDIP_45990.

Compounds on the reference map, across all species
Pyruvate; Acetyl-CoA; L-Glutamate; 2-Oxoglutarate; Acetate; L-Alanine; Acetaldehyde; Sulfite; L-Cysteine; Acetyl phosphate; Taurine; L-Cysteate; Hypotaurine; Sulfoacetaldehyde; 3-Sulfino-L-alanine; Cysteamine; Taurocyamine; N-Phosphotaurocyamine; Taurocholate; 2-Hydroxyethanesulfonate; 5-L-Glutamyl-taurine; Aminoacetaldehyde; Sulfoacetate; Sulfoacetyl-CoA

Related pathways
* Cysteine and methionine metabolism; Cyanoamino acid metabolism; Glutathione metabolism; Pyruvate metabolism; Sulfur metabolism
